Predicted complex RCOR1-RREB1
Organism: Homo sapiens
Complex Portal accession: CPX-15140

Components:
RREB1 (Ras-responsive element-binding protein 1, UniProt Q92766)
RCOR1 (REST corepressor 1, UniProt Q9UKL0)

hu.MAP: huMAP3_04507.1
Evidence: machine learning method evidence used in automatic assertion (ECO:0008004)